# Cell cycle organisation > DNA replication > initiation

Organism: Oryza sativa ssp. japonica
Source: MapMan bin assignment (PLAZA 5.0)

Cell cycle organisation > DNA replication > initiation > auxiliary factor (CDC45) (2):
- LOC4351377 (uncharacterized LOC4351377)
- LOC4349656 (uncharacterized LOC4349656)

Cell cycle organisation > DNA replication > initiation > MCM8-9 auxiliary complex (1):
- LOC4339038 (probable DNA helicase MCM8)

Cell cycle organisation > DNA replication > initiation > CDC45-recruitment factor (MCM10) (1):
- LOC4347720 (uncharacterized LOC4347720)

Cell cycle organisation > DNA replication > initiation > replicated DNA checkpoint protein (TopBP1) (1):
LOC4332589

Cell cycle organisation > DNA replication > initiation > GINS DNA replication fork maintenance complex (4):
- LOC4327215 (DNA replication complex GINS protein PSF2)
- LOC4337776 (DNA replication complex GINS protein SLD5)
- LOC4345149 (DNA replication complex GINS protein PSF3)
- LOC9268604 (uncharacterized LOC9268604)

Identifier: 13.2.2
Parent bin: Cell cycle organisation > DNA replication
Child terms with annotated genes: Cell cycle organisation > DNA replication > initiation > auxiliary factor (CDC45) (2); Cell cycle organisation > DNA replication > initiation > MCM8-9 auxiliary complex (1); Cell cycle organisation > DNA replication > initiation > CDC45-recruitment factor (MCM10) (1); Cell cycle organisation > DNA replication > initiation > replicated DNA checkpoint protein (TopBP1) (1); Cell cycle organisation > DNA replication > initiation > GINS DNA replication fork maintenance complex (4)
